A KEGG organism pathway
Organism: Nocardioides panacisoli (Prokaryotes > Bacteria > Actinomycetota > Nocardioides)
The steps and any description are KEGG's general ones. This genome's genes are matched to them by orthology.

Reaction sequence 1 (genes listed for only part of it):
1) Phenylacetic acid => Phenylacetyl-CoA. ATP + Phenylacetic acid + CoA <=> AMP + Diphosphate + Phenylacetyl-CoA (R02539, EC 6.2.1.30). Catalysed by phenylacetate-CoA ligase: paaF (KUV85_15185).
2) Phenylacetyl-CoA => 2-(1,2-Epoxy-1,2-dihydrophenyl)acetyl-CoA. Phenylacetyl-CoA + Oxygen + NADPH + H+ <=> 2-(1,2-Epoxy-1,2-dihydrophenyl)acetyl-CoA + H2O + NADP+ (R09838, EC 1.14.13.149). Catalysed by ring-1,2-phenylacetyl-CoA epoxidase subunit PaaA: paaA (KUV85_15150); ring-1,2-phenylacetyl-CoA epoxidase subunit PaaB: paaB (KUV85_15155); ring-1,2-phenylacetyl-CoA epoxidase subunit PaaC: paaC (KUV85_15160); ring-1,2-phenylacetyl-CoA epoxidase subunit PaaD: paaJ (KUV85_15165); ring-1,2-phenylacetyl-CoA epoxidase subunit PaaE: paaK (KUV85_15170).
3) 2-(1,2-Epoxy-1,2-dihydrophenyl)acetyl-CoA <=> 2-Oxepin-2(3H)-ylideneacetyl-CoA (R09837, EC 5.3.3.18). Catalysed by 2-(1,2-epoxy-1,2-dihydrophenyl)acetyl-CoA isomerase: KUV85_15180, KUV85_15425.
4) 2-Oxepin-2(3H)-ylideneacetyl-CoA => 3-Oxo-5,6-dehydrosuberyl-CoA semialdehyde. 2-Oxepin-2(3H)-ylideneacetyl-CoA + H2O <=> 3-Oxo-5,6-dehydrosuberyl-CoA semialdehyde (R09836, EC 3.3.2.12). Catalysed by oxepin-CoA hydrolase / 3-oxo-5,6-dehydrosuberyl-CoA semialdehyde dehydrogenase: paaZ (KUV85_15145).
5) 3-Oxo-5,6-dehydrosuberyl-CoA semialdehyde => 3-Oxo-5,6-dehydrosuberyl-CoA. 3-Oxo-5,6-dehydrosuberyl-CoA semialdehyde + NADP+ + H2O <=> 3-Oxo-5,6-dehydrosuberyl-CoA + NADPH + H+ (R09820, EC 1.2.1.91). Catalysed by oxepin-CoA hydrolase / 3-oxo-5,6-dehydrosuberyl-CoA semialdehyde dehydrogenase: paaZ.
6) 3-Oxo-5,6-dehydrosuberyl-CoA => 5-Carboxy-2-pentenoyl-CoA. 3-Oxo-5,6-dehydrosuberyl-CoA + CoA <=> 5-Carboxy-2-pentenoyl-CoA + Acetyl-CoA (R09839, EC 2.3.1.223). Catalysed by 2-(1,2-epoxy-1,2-dihydrophenyl)acetyl-CoA isomerase: KUV85_15180, KUV85_15425.
7) 5-Carboxy-2-pentenoyl-CoA => (3S)-3-Hydroxyadipyl-CoA. 5-Carboxy-2-pentenoyl-CoA + H2O <=> (3S)-3-Hydroxyadipyl-CoA (R06942, EC 4.2.1.17). Catalysed by enoyl-CoA hydratase: KUV85_02750, KUV85_08620.
8) (3S)-3-Hydroxyadipyl-CoA => 3-Oxoadipyl-CoA. (3S)-3-Hydroxyadipyl-CoA + NAD+ <=> 3-Oxoadipyl-CoA + NADH + H+ (R06941, EC 1.1.1.157). Catalysed by 3-hydroxybutyryl-CoA dehydrogenase: KUV85_00300, KUV85_07815.
9) 3-Oxoadipyl-CoA => Succinyl-CoA. Reaction R00829. No gene is listed for this step.

Further reactions:
* trans-Cinnamate => cis-3-(3-Carboxyethenyl)-3,5-cyclohexadiene-1,2-diol. trans-Cinnamate + Oxygen + NADH + H+ <=> cis-3-(3-Carboxyethenyl)-3,5-cyclohexadiene-1,2-diol + NAD+ (R06783, EC 1.14.12.19). Catalysed by 3-phenylpropionate/trans-cinnamate dioxygenase ferredoxin reductase component: KUV85_02280; 3-phenylpropionate/trans-cinnamate dioxygenase ferredoxin component: KUV85_04665.
* 2-Hydroxy-2,4-pentadienoate => 4-Hydroxy-2-oxopentanoate. 2-Hydroxy-2,4-pentadienoate + H2O <=> 4-Hydroxy-2-oxopentanoate (R02601, EC 4.2.1.80). Catalysed by 2-keto-4-pentenoate hydratase: KUV85_04265.
* 4-Hydroxy-2-oxopentanoate => Acetaldehyde. Acetaldehyde + Pyruvate <=> 4-Hydroxy-2-oxopentanoate (R00750, EC 4.1.3.39). Catalysed by 4-hydroxy 2-oxovalerate aldolase: dmpG (KUV85_04275).
* Acetaldehyde <=> Acetyl-CoA. Acetaldehyde + CoA + NAD+ <=> Acetyl-CoA + NADH + H+ (R00228, EC 1.2.1.10). Catalysed by acetaldehyde dehydrogenase: KUV85_04270.
* Phenylpropanoate => cis-3-(Carboxy-ethyl)-3,5-cyclo-hexadiene-1,2-diol. Phenylpropanoate + Oxygen + NADH + H+ <=> cis-3-(Carboxy-ethyl)-3,5-cyclo-hexadiene-1,2-diol + NAD+ (R06782, EC 1.14.12.19). Catalysed by 3-phenylpropionate/trans-cinnamate dioxygenase ferredoxin reductase component: KUV85_02280; 3-phenylpropionate/trans-cinnamate dioxygenase ferredoxin component: KUV85_04665.
* Phenylacetyl-CoA => Phenylacetic acid. Phenylacetyl-CoA + H2O <=> Phenylacetic acid + CoA (R09840, EC 3.1.2.-). Catalysed by acyl-CoA thioesterase: paaI (KUV85_15175).
* Phenylpyruvate <=> L-Phenylalanine. L-Phenylalanine + 2-Oxoglutarate <=> Phenylpyruvate + L-Glutamate (R00694, EC 2.6.1.9). Catalysed by histidinol-phosphate aminotransferase: KUV85_03485, cobC (KUV85_07260), hisC (KUV85_15195).
* Phenylpyruvate => 2-Hydroxyphenylacetate. Phenylpyruvate + Oxygen <=> 2-Hydroxyphenylacetate + CO2 (R01372, EC 1.13.11.27). Catalysed by 4-hydroxyphenylpyruvate dioxygenase: hppD (KUV85_01110).
* 2-Phenylacetamide => Phenylacetic acid. 2-Phenylacetamide + H2O <=> Phenylacetic acid + Ammonia (R02540, EC 3.5.1.4). Catalysed by amidase: KUV85_02105, KUV85_11070, KUV85_12155, KUV85_16115.
* L-Phenylalanine => 2-Phenylacetamide. L-Phenylalanine + Oxygen <=> 2-Phenylacetamide + CO2 (R00698, EC 1.11.1.21). Catalysed by catalase-peroxidase: katG (KUV85_10590).
* Phenethylamine <=> Phenylacetaldehyde. Phenethylamine + Oxygen + H2O <=> Phenylacetaldehyde + Ammonia + Hydrogen peroxide (R02613, EC 1.4.3.4). Catalysed by monoamine oxidase: KUV85_13040, KUV85_14425, KUV85_14480, KUV85_14485.
* Phenylethyl alcohol <=> Phenylacetaldehyde. Phenylethyl alcohol + NAD+ <=> Phenylacetaldehyde + NADH + H+ (R02611, EC 1.1.1.90). Catalysed by aryl-alcohol dehydrogenase: KUV85_03135.

Name of this pathway: Phenylalanine metabolism - Nocardioides panacisoli
KEGG pathway npc00360
Class: Metabolism > Amino acid metabolism
